A KEGG organism pathway
Organism: Alistipes onderdonkii subsp. vulgaris (Prokaryotes > Bacteria > Bacteroidota > Alistipes)
The steps and any description are KEGG's general ones. This genome's genes are matched to them by orthology.

[Reactions]
  1D-myo-Inositol 3-phosphate => myo-Inositol. 1D-myo-Inositol 3-phosphate + H2O <=> myo-Inositol + Orthophosphate (R01187, EC 3.1.3.25). Catalysed by myo-inositol-1(or 4)-monophosphatase: A3BBH6_27560.
  Inositol 1-phosphate => myo-Inositol. Inositol 1-phosphate + H2O <=> myo-Inositol + Orthophosphate (R01185, EC 3.1.3.25). Catalysed by myo-inositol-1(or 4)-monophosphatase: A3BBH6_27560.
  Glycerone phosphate => D-Glyceraldehyde 3-phosphate. D-Glyceraldehyde 3-phosphate <=> Glycerone phosphate (R01015, EC 5.3.1.1). Catalysed by triosephosphate isomerase (TIM): tpiA (A3BBH6_09410).
  myo-Inositol 4-phosphate => myo-Inositol. myo-Inositol 4-phosphate + H2O <=> myo-Inositol + Orthophosphate (R01186, EC 3.1.3.25). Catalysed by myo-inositol-1(or 4)-monophosphatase: A3BBH6_27560.
  scyllo-Inositol <=> 2,4,6/3,5-Pentahydroxycyclohexanone. scyllo-Inositol + NADP+ <=> 2,4,6/3,5-Pentahydroxycyclohexanone + NADPH + H+ (R09954, EC 1.1.1.-). Catalysed by scyllo-inositol 2-dehydrogenase (NADP+): yulF (A3BBH6_23740).

Name of this pathway: Inositol phosphate metabolism - Alistipes onderdonkii subsp. vulgaris
KEGG pathway aok00562
Class: Metabolism > Carbohydrate metabolism
